Nucleotide metabolism

Organism: Chara braunii
Source: Plant Reactome R-CBA-5655149; GO: nucleotide metabolic process (GO:0009117)

Inferred computationally, by protein orthology, from the curated rice pathway; names of forms and residue numbers follow that pathway's proteins.

Part of: Metabolism and regulation
Contains the pathways:
- PRPP biosynthesis I
- Ureide biosynthesis

Members (sub-pathways included) (6): CBR_g30467, CBR_g30589, CBR_g30957, CBR_g30958, CBR_g40427, CBR_g55240